One subsystem of EMBL GEMs Stappia indica SBBC 49, a genome-scale metabolic model of Stappia indica SBBC 49: 6 reactions and 2 genes.
The model file names no subsystems; reactions are grouped by the subsystem or pathway that their identifiers have in BiGG, VMH, KEGG or MetaCyc, so a group may be only a fragment of its pathway.

1. Benzoylsuccinyl-CoA thiolase
   CoA + 4 H+ + O-Succinylbenzoyl-CoA <-> Succinyl-CoA + Benzoyl-CoA  (cytosol)

2. Succinyl:4-hydroxybenzoate CoA transferase
   4-Hydroxybenzoate + Succinyl-CoA <-> Succinate + 4 hydroxybenoyl CoA  (cytosol)

3. Benzaldehyde dehydrogenase, EC 1.2.1.29
   H2O + NAD+ + Benzaldehyde -> 2 H+ + NADH + Benzoate  (cytosol)
   Genes: WP_067224624.1

4. Benzoate CoA ligase, EC 6.2.1.25
   ATP + CoA + 4 H+ + Benzoate -> AMP + Diphosphate + Benzoyl-CoA  (cytosol)
   Genes: WP_067222031.1

5. VNDH 2, EC 1.2.1.64
   H2O + NAD+ + 4-Hydroxybenzaldehyde -> 4-Hydroxybenzoate + 2 H+ + NADH  (cytosol)
   Genes: WP_067224624.1

6. 4-hydroxybenzoate--coenzyme A ligase, EC 6.2.1.27
   4-Hydroxybenzoate + ATP + CoA -> AMP + Diphosphate + 4 hydroxybenoyl CoA  (cytosol)
   Genes: WP_067222031.1

Genes: WP_067222031.1, WP_067224624.1

Subsystem: Aromatic Compound degradation